Mycobactin biosynthesis in Euzebya pacifica

Class: Siderophore biosynthesis. Proteins placed by automatic annotation (unreviewed entries).

Other members. Genes: DVS28_a0393 (A0A346XSA3)
